EMBL GEMs Lewinella agarilytica DSM 24740: Reactions with no subsystem
Organism: Lewinella agarilytica DSM 24740
19 reactions and 16 genes.

- H+ + NADH + Ammonium + Pyruvate -> L-Alanine + H2O + NAD+ in the cytosol. L-alanine dehydrogenase (EC 1.4.1.1), encoded by WP_090171106.1.
- 0.000215957 10-Formyltetrahydrofolate + 0.497466 L-Alanine + 0.000215957 S-Adenosyl-L-methionine + 0.286451 L-Arginine + 0.233442 L-Asparagine + 0.233442 L-Aspartate + 52.4155 ATP + 0.00504062 Calcium + 0.00504062 Chloride + 0.000557809 CoA + 9.68419e-05 Co2+ + 0.129292 CTP + 0.000686609 Cu2+ + 0.0886878 L-Cysteine + 0.0253397 DATP + 0.0261638 DCTP + 0.0261638 DGTP + 0.0253397 DTTP + 0.000215957 FAD + 0.00650293 Fe2+ + 0.00756142 Fe3+ + 0.254849 L-Glutamine + 0.254849 L-Glutamate + 0.59329 Glycine + 0.208303 GTP + 47.0666 H2O + 0.0917461 L-Histidine + 0.281354 L-Isoleucine + 0.189029 Potassium + 0.436303 L-Leucine + 0.332324 L-Lysine + 0.148832 L-Methionine + 0.00840103 Magnesium + 0.000215957 5,10-Methylenetetrahydrofolate + 0.000669178 Mn2+ + 9.68419e-05 Menaquinol 8 + 0.00177318 NAD+ + 0.000432883 NADP+ + 0.179414 L-Phenylalanine + 0.214074 L-Proline + 0.000215957 Pyridoxal 5'-phosphate + 0.000215957 Riboflavin + 0.208977 L-Serine + 0.004201 Sulfate + 0.000215957 5,6,7,8-Tetrahydrofolate + 0.000215957 Thiamine diphosphate + 0.245675 L-Threonine + 0.0550478 L-Tryptophan + 0.133541 L-Tyrosine + 0.0968419 Undecaprenyl-diphospho-N-acetylmuramoyl-(N-acetylglucosamine)-L-ala-D-glu-meso-2,6-diaminopimeloyl-D-ala-D-ala + 0.139553 UTP + 0.409798 L-Valine + 0.000330231 Zinc -> 52.2462 ADP + 52.2462 H+ + 52.242 Phosphate + 0.749462 Diphosphate in the cytosol. Biomass reaction, no gene assigned.
- Arsenate + Reduced thioredoxin -> Arsenite + H2O + Oxidized thioredoxin in the cytosol. Arsenate reductase (thioredoxin) (EC 1.20.4.4), encoded by WP_090166059.1.
- O-Acetyl-L-serine + Thiosulfate -> Acetate + S-Sulfo-L-cysteine in the cytosol. CYSS2 (EC 2.5.1.47), encoded by WP_090164943.1.
- L-Glutamate + Mercaptopyruvate -> 2-Oxoglutarate + L-Cysteine in the cytosol. Cysteine transaminase irreversible (EC 2.6.1.3), no gene assigned.
- L-Cysteine + H+ + NADPH -> L-Alanine + Hydrogen sulfide + NADP+ in the cytosol. Cysteine lyase (nadph), encoded by WP_090165531.1.
- L-Homocysteine + L-Serine -> H2O + L Cystathionine in the cytosol. Cystathionine b synthase, no gene assigned.
- H2O + L Cystathionine -> 2-Oxobutanoate + L-Cysteine + Ammonium in the cytosol. Cystathionine g lyase, encoded by WP_090169311.1.
- (S)-3-Hydroxydodecanoyl-CoA <-> H2O + Trans Dodec 2 enoyl CoA in the cytosol. 3 hydroxyacyl CoA dehydratase  3 hydroxydodecanoyl CoA, no gene assigned.
- Acetoacetyl-CoA + H+ + NADH <-> NAD+ + S 3 Hydroxybutyryl CoA in the cytosol. 3 hydroxyacyl CoA dehydrogenase  acetoacetyl CoA, encoded by WP_090164810.1 or WP_090167543.1.
- S 3 Hydroxybutyryl CoA <-> Crotonoyl-CoA + H2O in the cytosol. 3 hydroxyacyl CoA dehydratase  3 hydroxybutanoyl CoA, no gene assigned.
- Acetoacetyl-CoA + Acetyl-CoA + H2O -> CoA + H+ + Hydroxymethylglutaryl CoA in the cytosol. Hydroxymethylglutaryl CoA synthase (ir) (EC 2.3.3.10), encoded by WP_090165517.1.
- 2 H+ + 2 NADPH + Hydroxymethylglutaryl CoA -> CoA + 2 NADP+ + R Mevalonate in the cytosol. Hydroxymethylglutaryl CoA reductase (ir) (EC 1.1.1.34), encoded by WP_090167458.1 or WP_090169666.1.
- 5-Formamido-1-(5-phospho-D-ribosyl)imidazole-4-carboxamide -> H2O + IMP in the cytosol. IMP cyclohydrolase (EC 3.5.4.10), encoded by WP_090169538.1.
- Nicotinate D-ribonucleotide + Diphosphate <-> H+ + Nicotinate + 5-Phospho-alpha-D-ribose 1-diphosphate in the cytosol. Nicotinate phosphoribosyltransferase, encoded by WP_090166836.1.
- 3-Phospho-D-glyceroyl phosphate + ADP <-> 3-Phospho-D-glycerate + ATP in the cytosol. Phosphoglycerate kinase, encoded by WP_090171422.1.
- 3-Phospho-D-glycerate <-> D-Glycerate 2-phosphate in the cytosol. Phosphoglycerate mutase (EC 5.4.2.12), encoded by WP_090169655.1.
- D-Glucose 6-phosphate + H2O -> D-Glucose + Phosphate in the cytosol. PPGKr (EC 3.1.3.9), encoded by WP_090165505.1.
- D-Fructose -> D-Glucose in the cytosol. Xylose isomerase (EC 5.3.1.5), encoded by WP_090173252.1.